Erwinia sp. BNK-25

Carbohydrate-active enzymes of this genome, by CAZy family (locus or protein name [GenBank protein]).
Taxonomy ID: 3376161
Lineage: cellular organisms; Bacteria; Pseudomonadati; Pseudomonadota; Gammaproteobacteria; Enterobacterales; Erwiniaceae; Erwinia; unclassified Erwinia
Glycoside Hydrolases (GH) in 53 proteins; GlycosylTransferases (GT) in 55 proteins; Carbohydrate Esterases (CE) in 3 proteins; Carbohydrate-Binding Modules (CBM) in 13 proteins

GH1 (3): ACMGHA_05885 [XPB05619.1]; ACMGHA_13345 [XPB02965.1]; ACMGHA_06850 [XPB05802.1]
GH2 (1): ACMGHA_16315 [XPB03500.1]
GH3 (5): ACMGHA_02515 [XPB05016.1]; ACMGHA_14350 (BglX) [XPB03146.1]; ACMGHA_10505 [XPB06469.1]; ACMGHA_13015 (NagZ) [XPB02902.1]; ACMGHA_10320 [XPB06432.1]
GH8 (1): ACMGHA_20700 [XPB04290.1]
GH13 (5): ACMGHA_01010 [XPB04737.1]; ACMGHA_02085 (TreC) [XPB04937.1]; ACMGHA_10035 (TreY) [XPB06380.1]; ACMGHA_12150 (AmyA) [XPB02750.1]; ACMGHA_05585 (TreC) [XPB05561.1]
GH15 (2): ACMGHA_10315 [XPB06431.1]; ACMGHA_14390 [XPB03154.1]
GH18+CBM5 (1): ACMGHA_21240 [XPB04394.1]
GH19 (2): ACMGHA_09260 [XPB06241.1]; ACMGHA_12725 [XPB02849.1]
GH20 (2): ACMGHA_15000 [XPB06666.1]; ACMGHA_14990 [XPB03260.1]
GH23 (4): ACMGHA_11990 (EmtA) [XPB02719.1]; ACMGHA_02925 (MltC) [XPB05089.1]; ACMGHA_18010 (SltY) [XPB06700.1]; ACMGHA_04605 (MltF) [XPB05387.1]
GH23+CBM50+CBM50 (1): ACMGHA_17685 (MltD) [XPB03753.1]
GH24 (7): ACMGHA_21235 [XPB04393.1]; ACMGHA_12185 [XPB02757.1]; ACMGHA_04480 [XPB05365.1]; ACMGHA_18525 [XPB03894.1]; ACMGHA_16580 [XPB03549.1]; ACMGHA_07290 [XPB05880.1]; ACMGHA_11370 [XPB02601.1]
GH31 (1): ACMGHA_06875 [XPB05806.1]
GH32 (1): ACMGHA_10815 [XPB02500.1]
GH33 (1): ACMGHA_17105 [XPB03645.1]
GH37 (2): ACMGHA_11975 (TreA) [XPB02716.1]; ACMGHA_19595 (TreF) [XPB06713.1]
GH43 (1): ACMGHA_17195 [XPB03661.1]
GH73 (1): ACMGHA_13135 (FlgJ) [XPB02925.1]
GH77 (1): ACMGHA_00980 (MalQ) [XPB04731.1]
GH102 (1): ACMGHA_03430 (MltA) [XPB05182.1]
GH103 (2): ACMGHA_03815 (MltB) [XPB05256.1]; ACMGHA_08465 [XPB06094.1]
GH105 (1): ACMGHA_20545 [XPB04263.1]
GH186 (2): ACMGHA_13330 [XPB06647.1]; ACMGHA_05915 [XPB05624.1]
GHnc (1): ACMGHA_12565 [XPB02823.1]
GT1 (3): ACMGHA_02870 [XPB06542.1]; ACMGHA_09510 [XPB06286.1]; ACMGHA_19155 [XPB04011.1]
GT2 (13): ACMGHA_06735 [XPB05781.1]; ACMGHA_21785 [XPB04495.1]; ACMGHA_13325 (MdoH) [XPB02962.1]; ACMGHA_20720 (BcsA) [XPB04294.1]; ACMGHA_06590 [XPB05753.1]; ACMGHA_20665 (BcsA) [XPB04283.1]; ACMGHA_21765 [XPB04491.1]; ACMGHA_21805 [XPB04498.1]; ACMGHA_06660 [XPB05767.1]; ACMGHA_06565 [XPB05748.1]; ACMGHA_06575 [XPB05750.1]; ACMGHA_15480 (ArnC) [XPB03348.1]; ACMGHA_06665 [XPB05768.1]
GT2+GT2 (1): ACMGHA_06650 [XPB05765.1]
GT2+GTnc (1): ACMGHA_12125 [XPB02745.1]
GT4 (6): ACMGHA_21795 [XPB04496.1]; ACMGHA_19145 [XPB04009.1]; ACMGHA_21830 [XPB04503.1]; ACMGHA_21775 [XPB04493.1]; ACMGHA_06580 [XPB05751.1]; ACMGHA_19150 [XPB04010.1]
GT5 (1): ACMGHA_00940 (GlgA) [XPB04723.1]
GT8 (1): ACMGHA_07300 [XPB05881.1]
GT9 (3): ACMGHA_21780 (RfaQ) [XPB04494.1]; ACMGHA_21815 (RfaF) [XPB04500.1]; ACMGHA_21810 (RfaC) [XPB04499.1]
GT17 (1): ACMGHA_09450 [XPB06275.1]
GT19 (1): ACMGHA_16695 (LpxB) [XPB03572.1]
GT20 (1): ACMGHA_07865 (OtsA) [XPB05981.1]
GT25 (2): ACMGHA_05620 [XPB05568.1]; ACMGHA_06605 [XPB05756.1]
GT26 (1): ACMGHA_00170 (WecG) [XPB04588.1]
GT28 (1): ACMGHA_17310 (MurG) [XPB03682.1]
GT30 (1): ACMGHA_21770 (WaaA) [XPB04492.1]
GT32 (2): ACMGHA_15125 [XPB03279.1]; ACMGHA_07405 [XPB05901.1]
GT35 (2): ACMGHA_00945 (GlgP) [XPB04724.1]; ACMGHA_00975 (MalP) [XPB04730.1]
GT51 (3): ACMGHA_16860 (MrcB) [XPB03604.1]; ACMGHA_01070 (MrcA) [XPB04748.1]; ACMGHA_01795 (MtgA) [XPB04886.1]
GT56 (1): ACMGHA_00160 [XPB04586.1]
GT60 (1): ACMGHA_20490 [XPB04252.1]
GT81 (1): ACMGHA_12310 [XPB02780.1]
GT83 (1): ACMGHA_15465 (ArnT) [XPB03345.1]
GT119 (2): ACMGHA_17315 (FtsW) [XPB03683.1]; ACMGHA_15175 (MrdB) [XPB03289.1]
GT120 (1): ACMGHA_00165 (WzyE) [XPB04587.1]
GT122 (1): ACMGHA_06570 [XPB05749.1]
GTnc (2): ACMGHA_20225 [XPB04207.1]; ACMGHA_10585 [XPB06484.1]
CE4 (1): ACMGHA_17640 (PuuE) [XPB03745.1]
CE9 (1): ACMGHA_15025 (NagA) [XPB03266.1]
CE11 (1): ACMGHA_17280 (LpxC) [XPB03676.1]
CBM5 (1): ACMGHA_09735 [XPB06326.1]
CBM5+CBM73+GH19 (1): ACMGHA_15155 [XPB03285.1]
CBM48+GH13 (3): ACMGHA_00925 (GlgB) [XPB04720.1]; ACMGHA_10030 (TreZ) [XPB06379.1]; ACMGHA_00930 (GlgX) [XPB04721.1]
CBM50 (3): ACMGHA_08090 (MepM) [XPB06025.1]; ACMGHA_16105 (LysM) [XPB03463.1]; ACMGHA_03695 (NlpD) [XPB05233.1]
CBM50+CBM50 (1): ACMGHA_19190 (AmiB) [XPB04018.1]
CBM73 (1): ACMGHA_04050 [XPB05289.1]